Organism: Ruoffia halotolerans. Proteins placed by automatic annotation (unreviewed entries).

Sub-pathway: 5,6,7,8-tetrahydrofolate from 7,8-dihydrofolate
Step 1 of 1: dihydrofolate reductase (EC 1.5.1.3). Genes: HW423_03050 (A0A839A3M2)
  (6S)-5,6,7,8-tetrahydrofolate + NADP(+) = 7,8-dihydrofolate + NADPH + H(+) [RHEA:15009]

Pathway: tetrahydrofolate biosynthesis (cofactor biosynthesis) in Ruoffia halotolerans.
